L-valine degradation in Mycolicibacterium thermoresistibile ATCC 19527

Class: Amino-acid degradation. Proteins placed by automatic annotation (unreviewed entries).

Member: 3-hydroxyisobutyrate dehydrogenase (EC 1.1.1.31). Genes: KEK_12188 (G7CKE5)
  3-hydroxy-2-methylpropanoate + NAD(+) = 2-methyl-3-oxopropanoate + NADH + H(+) [RHEA:17681]
